EMBL GEMs Pseudoalteromonas ruthenica CP76: Murein Biosynthesis
Organism: Pseudoalteromonas ruthenica CP76
12 reactions and 6 genes.
The model file names no subsystems; reactions are grouped by the subsystem or pathway that their identifiers have in BiGG, VMH, KEGG or MetaCyc, so a group may be only a fragment of its pathway.

reaction | equation | compartment | EC | gene rule | PMID
MDDCP5pp: Murein D,D-carboxypeptidase (murein5p3p) (periplasm) | H2O + Two linked disacharide pentapeptide and tripeptide murein units (uncrosslinked, middle of chain) → D-Alanine + Two linked disacharide tetrapeptide and tripeptide murein units (uncrosslinked, middle of chain) | periplasm | 3.4.16.4 | WP_022946384.1 | -
MLDCP2Bpp: Murein L,D-carboxypeptidase (murein4p3p) (periplasm) | H2O + Two linked disacharide tetrapeptide and tripeptide murein units (uncrosslinked, middle of chain) → D-Alanine + Two linked disacharide tripeptide murein units (uncrosslinked, middle of chain) | periplasm | 3.4.17.13 | - | -
MPTG: Murein polymerizing transglycosylase | 2 Undecaprenyl-diphospho-N-acetylmuramoyl-(N-acetylglucosamine)-L-ala-D-glu-meso-2,6-diaminopimeloyl-D-ala-D-ala [cytosol] → 2 H+ [cytosol] + 2 Undecaprenyl diphosphate [cytosol] + Two linked disacharide pentapeptide murein units (uncrosslinked, middle of chain) [periplasm] | several | - | WP_026111061.1 or WP_026111363.1 or (WP_026111061.1 and WP_081604425.1) or (WP_026111363.1 and WP_081604425.1) | -
MCTP1App: Murein crosslinking transpeptidase 1A:(A2pm->D-ala) (periplasm) | Two linked disacharide pentapeptide murein units (uncrosslinked, middle of chain) → D-Alanine + Two disacharide linked murein units, pentapeptide crosslinked tetrapeptide (A2pm->D-ala) (middle of chain) | periplasm | - | WP_022946077.1 or WP_022946381.1 or WP_026111061.1 or WP_026111363.1 | -
MDDCP1pp: Murein D,D-carboxypeptidase (murein5px4p) (periplasm) | H2O + Two disacharide linked murein units, pentapeptide crosslinked tetrapeptide (A2pm->D-ala) (middle of chain) → D-Alanine + Two disacharide linked murein units, tetrapeptide corsslinked tetrapeptide (A2pm->D-ala) (middle of chain) | periplasm | 3.4.16.4 | WP_022946384.1 | -
MCTP1Bpp: Murein crosslinking transpeptidase 1B:(A2pm->A2pm) (periplasm) | Two linked disacharide pentapeptide murein units (uncrosslinked, middle of chain) → D-Alanyl-D-alanine + Two disacharide linked murein units, pentapeptide corsslinked tripeptide (A2pm->A2pm) (middle of chain) | periplasm | - | WP_026111061.1 or WP_026111363.1 | -
MDDCP3pp: Murein D,D-carboxypeptidase (murein5p5p) (periplasm) | H2O + Two linked disacharide pentapeptide murein units (uncrosslinked, middle of chain) → D-Alanine + Two linked disacharide pentapeptide and tetrapeptide murein units (uncrosslinked, middle of chain) | periplasm | 3.4.16.4 | WP_022946384.1 | -
MDDCP4pp: Murein D,D-carboxypeptidase (murein5p4p) (periplasm) | H2O + Two linked disacharide pentapeptide and tetrapeptide murein units (uncrosslinked, middle of chain) → D-Alanine + Two linked disacharide tetrapeptide murein units (uncrosslinked, middle of chain) | periplasm | 3.4.16.4 | WP_022946384.1 | -
MLDCP1Bpp: Murein L,D-carboxypeptidase (murein4p4p) (periplasm) | H2O + Two linked disacharide tetrapeptide murein units (uncrosslinked, middle of chain) → D-Alanine + Two linked disacharide tetrapeptide and tripeptide murein units (uncrosslinked, middle of chain) | periplasm | 3.4.17.13 | - | -
MPTG2: Murein polymerizing transglycosylase 2 (three linked units) | Undecaprenyl-diphospho-N-acetylmuramoyl-(N-acetylglucosamine)-L-ala-D-glu-meso-2,6-diaminopimeloyl-D-ala-D-ala [cytosol] + Two linked disacharide pentapeptide murein units (uncrosslinked, middle of chain) [periplasm] → H+ [cytosol] + Undecaprenyl diphosphate [cytosol] + Three linked disacharide pentapeptide murein units (uncrosslinked, middle of chain) [periplasm] | several | - | WP_026111061.1 or WP_026111363.1 or (WP_026111061.1 and WP_081604425.1) or (WP_026111363.1 and WP_081604425.1) | -
MCTP2App: Murein crosslinking transpeptidase 1A:(A2pm->D-ala) (periplasm) | Three linked disacharide pentapeptide murein units (uncrosslinked, middle of chain) → 2 D-Alanine + Three disacharide linked murein units (pentapeptide crosslinked tetrapeptide (A2pm->D-ala) tetrapeptide corsslinked tetrapeptide (A2pm->D-ala)) (middle of chain) | periplasm | - | WP_022946077.1 or WP_022946381.1 or WP_026111061.1 or WP_026111363.1 | -
MDDCP2pp: Murein D,D-carboxypeptidase (murein5px4px4p) (periplasm) | H2O + Three disacharide linked murein units (pentapeptide crosslinked tetrapeptide (A2pm->D-ala) tetrapeptide corsslinked tetrapeptide (A2pm->D-ala)) (middle of chain) → D-Alanine + Three disacharide linked murein units (tetrapeptide crosslinked tetrapeptide (A2pm->D-ala) & tetrapeptide corsslinked tetrapeptide (A2pm->D-ala)) (middle of chain) | periplasm | 3.4.16.4 | WP_022946384.1 | -